L-phenylalanine biosynthesis in Acholeplasma laidlawii PG-8A

Class: Amino-acid biosynthesis. Proteins placed by automatic annotation (unreviewed entries).

Sub-pathway: phenylpyruvate from prephenate
Step 1 of 1: prephenate dehydratase (EC 4.2.1.51). Genes: pheA (ACL_0562, A9NFQ0)
  prephenate + H(+) = 3-phenylpyruvate + CO2 + H2O [RHEA:21648]
